Arabinogalactan biosynthesis - Mycobacterium - Corynebacterium hadale
KEGG pathway chad00572
Organism: Corynebacterium hadale (Prokaryotes > Bacteria > Actinomycetota > Corynebacterium)
Projected from a reference pathway through KEGG orthologs, so not all of it need apply to this organism.
Class: Metabolism > Glycan biosynthesis and metabolism

Galactofuranan biosynthesis, decaprenyl phosphate + UDP-GlcNAc (+ dTDP-Rha/UDP-Galf) => GL-5 (module M00888, complete in this genome)
Step 1: Decaprenol phosphate + UDP-N-acetyl-D-glucosamine => GlcNAc-pyrophosphoryldecaprenol. UDP-N-acetyl-D-glucosamine + Decaprenol phosphate <=> UMP + GlcNAc-pyrophosphoryldecaprenol (R12075, EC 2.7.8.35). Catalysed by UDP-GlcNAc:undecaprenyl-phosphate/decaprenyl-phosphate GlcNAc-1-phosphate transferase: wecA (CHAD_05190).
Step 2: GlcNAc-pyrophosphoryldecaprenol + dTDP-L-rhamnose => Rhamnosyl-N-acetyl-glucosaminyl-decaprenyl diphosphate. dTDP-L-rhamnose + GlcNAc-pyrophosphoryldecaprenol <=> dTDP + Rhamnosyl-N-acetyl-glucosaminyl-decaprenyl diphosphate (R12077, EC 2.4.1.289). Catalysed by N-acetylglucosaminyl-diphospho-decaprenol L-rhamnosyltransferase: wbbL (CHAD_02910).
Step 3: Rhamnosyl-N-acetyl-glucosaminyl-decaprenyl diphosphate + UDP-alpha-D-galactofuranose => Glycolipid 3. UDP-alpha-D-galactofuranose + Rhamnosyl-N-acetyl-glucosaminyl-decaprenyl diphosphate <=> UDP + Glycolipid 3 (R12078, EC 2.4.1.287). Catalysed by rhamnopyranosyl-N-acetylglucosaminyl-diphospho-decaprenol beta-1,3/1,4-galactofuranosyltransferase: glfT1 (CHAD_00480).
Step 4: Glycolipid 3 => Glycolipid 4. UDP-alpha-D-galactofuranose + Glycolipid 3 <=> UDP + Glycolipid 4 (R12079, EC 2.4.1.287). Catalysed by rhamnopyranosyl-N-acetylglucosaminyl-diphospho-decaprenol beta-1,3/1,4-galactofuranosyltransferase: glfT1.
Step 5: Glycolipid 4 => Glycolipid 5. UDP-alpha-D-galactofuranose + Glycolipid 4 <=> UDP + Glycolipid 5 (R12080, EC 2.4.1.288). Catalysed by galactofuranosylgalactofuranosylrhamnosyl-N-acetylglucosaminyl-diphospho-decaprenol beta-1,5/1,6-galactofuranosyltransferase: glfT2 (CHAD_11300).

Further reactions
* AGP + Trehalose monomycolate => mAGP. Trehalose monomycolate + AGP <=> alpha,alpha-Trehalose + mAGP (R13278, EC 2.3.1.-). Catalysed by diacylglycerol O-acyltransferase / trehalose O-mycolyltransferase / mycolyltransferase Ag85: fbpC (CHAD_11280).

Other genes on the map
* aftA (CHAD_00425): Arabinofuranosyltransferase AftA [K13686; EC 2.4.2.46]
* CHAD_11285: hypothetical protein [K13687; EC 2.4.2.-]
* CHAD_06995: Alpha-(1->3)-arabinofuranosyltransferase [K16647; EC 2.4.2.47]
* CHAD_10515: Alpha-(1->3)-arabinofuranosyltransferase [K16647; EC 2.4.2.47]
* aftD (CHAD_11150): Alpha-(1->3)-arabinofuranosyltransferase [K16648; EC 2.4.2.-]
* lytR (CHAD_02905): Transcriptional regulator LytR [K27775]
* CHAD_04435: hypothetical protein [K22902]

Modules complete in this genome
* Galactofuranan biosynthesis, decaprenyl phosphate + UDP-GlcNAc (+ dTDP-Rha/UDP-Galf) => GL-5 (M00888)
